# Steroid biosynthesis - Bombus pyrosoma
KEGG pathway bpyo00100
Organism: Bombus pyrosoma (Eukaryotes > Animals > Insects > Hymenoptera)
Projected from a reference pathway through KEGG orthologs, so not all of it need apply to this organism.
Class: Metabolism > Lipid metabolism

Reactions:
- 4,4-Dimethyl-5alpha-cholesta-8,14,24-trien-3beta-ol => 14-Demethyllanosterol. 14-Demethyllanosterol + NADP+ <=> 4,4-Dimethyl-5alpha-cholesta-8,14,24-trien-3beta-ol + NADPH + H+ (R05639, EC 1.3.1.70). Catalysed by Delta14-sterol reductase (lamin-B receptor): LBR (122567852).
- Cholesterol <=> Cholesterol ester. Acyl-CoA + Cholesterol <=> CoA + Cholesterol ester (R01461, EC 2.3.1.26). Catalysed by sterol O-acyltransferase: 122572532.
- Cholesterol ester => Cholesterol. Cholesterol ester + H2O <=> Cholesterol + Fatty acid (R01462, EC 3.1.1.13). Catalysed by lysosomal acid lipase/cholesteryl ester hydrolase: 122572683, 122576393, 122577016.
